S-adenosyl-L-methionine biosynthesis in Fructilactobacillus fructivorans

Class: Amino-acid biosynthesis. Proteins placed by automatic annotation (unreviewed entries).

Sub-pathway: S-adenosyl-L-methionine from L-methionine
Step 1 of 1: methionine adenosyltransferase (EC 2.5.1.6). Genes: metK (LfDm3_0467, A0A0C1PMS6)
  L-methionine + ATP + H2O = S-adenosyl-L-methionine + phosphate + diphosphate [RHEA:21080]
